Glutathione biosynthesis in Streptococcus periodonticum

Class: Sulfur metabolism. Proteins placed by automatic annotation (unreviewed entries).

Sub-pathway: glutathione from L-cysteine and L-glutamate
Step 1 of 2: glutamate--cysteine ligase (EC 6.3.2.2); glutathione synthase (EC 6.3.2.3). Genes: gshB (EHW89_08200, A0A3S9MTC0)
  L-cysteine + L-glutamate + ATP = gamma-L-glutamyl-L-cysteine + ADP + phosphate + H(+) [RHEA:13285]
  gamma-L-glutamyl-L-cysteine + glycine + ATP = glutathione + ADP + phosphate + H(+) [RHEA:13557]
